TRNA-queuosine biosynthesis in Anaerovirgula multivorans

Class: tRNA modification. Proteins placed by automatic annotation (unreviewed entries).

Member: preQ1 synthase (EC 1.7.1.13). Genes: queF (SAMN05446037_1009145, A0A239EB94)
  7-aminomethyl-7-carbaguanine + 2 NADP(+) = 7-cyano-7-carbaguanine + 2 NADPH + 3 H(+) [RHEA:13409]
Member: tRNA-guanosine(34) preQ1 transglycosylase (EC 2.4.2.29). Genes: tgt (SAMN05446037_100862, A0A239DQM6)
  7-aminomethyl-7-carbaguanine + guanosine(34) in tRNA = 7-aminomethyl-7-carbaguanosine(34) in tRNA + guanine [RHEA:24104]
Member: S-adenosylmethionine:tRNA ribosyltransferase-isomerase (EC 2.4.99.17). Genes: queA (SAMN05446037_100863, A0A239DR43)
  7-aminomethyl-7-carbaguanosine(34) in tRNA + S-adenosyl-L-methionine = epoxyqueuosine(34) in tRNA + adenine + L-methionine + 2 H(+) [RHEA:32155]
